Molybdopterin biosynthesis in Jeotgalibacillus campisalis

Class: Cofactor biosynthesis. Proteins placed by automatic annotation (unreviewed entries).

Member: molybdopterin molybdotransferase (EC 2.10.1.1). Genes: KR50_11540 (A0A0C2S527)
  adenylyl-molybdopterin + molybdate = Mo-molybdopterin + AMP + H(+) [RHEA:35047]
Member: GTP 3',8-cyclase (EC 4.1.99.22). Genes: moaA (KR50_11590, A0A0C2S534)
  GTP + AH2 + S-adenosyl-L-methionine = (8S)-3',8-cyclo-7,8-dihydroguanosine 5'-triphosphate + 5'-deoxyadenosine + L-methionine + A + H(+) [RHEA:49576]
Member: cyclic pyranopterin monophosphate synthase (EC 4.6.1.17). Genes: moaC (KR50_11530, A0A0C2VYU4)
  (8S)-3',8-cyclo-7,8-dihydroguanosine 5'-triphosphate = cyclic pyranopterin phosphate + diphosphate [RHEA:49580]
Other members. Genes: KR50_11600 (A0A0C2RG19), KR50_11570 (A0A0C2VJR7)
